Pathway: D-Amino acid metabolism - Chryseobacterium scophthalmum
KEGG pathway csco00470
Organism: Chryseobacterium scophthalmum (Prokaryotes > Bacteria > Bacteroidota > Chryseobacterium)
Projected from a reference pathway through KEGG orthologs, so not all of it need apply to this organism.
Only part of this genome's gene assignments is listed here.
Class: Metabolism > Metabolism of other amino acids

[Reactions]
- L-Alanine <=> D-Alanine (R00401, EC 5.1.1.1). Catalysed by Alr-MurF fusion protein: ACLB9Y_18060.
- D-Alanine => D-Alanyl-D-alanine. ATP + 2 D-Alanine <=> ADP + Orthophosphate + D-Alanyl-D-alanine (R01150, EC 6.3.2.4). Catalysed by D-alanine-D-alanine ligase: ACLB9Y_15170.
- D-Glutamate => UDP-N-acetylmuramoyl-L-alanyl-D-glutamate. ATP + UDP-N-acetylmuramoyl-L-alanine + D-Glutamate <=> ADP + Orthophosphate + UDP-N-acetylmuramoyl-L-alanyl-D-glutamate (R02783, EC 6.3.2.9). Catalysed by UDP-N-acetylmuramoylalanine--D-glutamate ligase: murD (ACLB9Y_18435).
- N-Acetyl-D-glutamate <=> N-Acetyl-L-glutamate (R13097, EC 5.1.1.25). Catalysed by L-Ala-D/L-Glu epimerase / N-acetyl-D-glutamate racemase: ACLB9Y_18915.
- L-Glutamate <=> D-Glutamate (R00260, EC 5.1.1.3). Catalysed by glutamate racemase: murI (ACLB9Y_15140).
- L-Ornithine <=> D-Ornithine (R00672, EC 5.1.1.12). Catalysed by ornithine racemase: ACLB9Y_08720.
- LL-2,6-Diaminoheptanedioate <=> meso-2,6-Diaminoheptanedioate (R02735, EC 5.1.1.7). Catalysed by diaminopimelate epimerase: dapF (ACLB9Y_09170).
- meso-2,6-Diaminoheptanedioate => L-Lysine. meso-2,6-Diaminoheptanedioate <=> L-Lysine + CO2 (R00451, EC 4.1.1.20). Catalysed by diaminopimelate decarboxylase: lysA (ACLB9Y_17055).
